Pentose and glucuronate interconversion in Rhodovulum kholense

Class: Carbohydrate metabolism. Proteins placed by automatic annotation (unreviewed entries).

Member: glucuronate isomerase (EC 5.3.1.12). Genes: uxaC (C8N38_11347, A0A8E2VI55)
  D-glucuronate = D-fructuronate [RHEA:13049]
  aldehydo-D-galacturonate = keto-D-tagaturonate [RHEA:27702]
Member: mannonate dehydratase (EC 4.2.1.8). Genes: uxuA (C8N38_101304, A0A8E2VMT7)
  D-mannonate = 2-dehydro-3-deoxy-D-gluconate + H2O [RHEA:20097]
